O-Antigen nucleotide sugar biosynthesis - Pseudoduganella albidiflava
KEGG pathway mali00541
Organism: Pseudoduganella albidiflava (Prokaryotes > Bacteria > Betaproteobacteria > Pseudoduganella)
Derived from the reference map by orthology, which does not show that the pathway is active here.
Class: Metabolism > Glycan biosynthesis and metabolism

The O-antigen is a repetitive glycan polymer with a repeat unit of two to six sugar residues, and comprises the outermost and immunogenic domain of the lipopolysaccharide (map00540). Most of the sugar residues are derived from nucleotide sugars and the genes for their biosynthesis seem to be well conserved among Gram-negative bacterial species. They include UDP-sugars synthesized from Glc-1P via UDP-Glc or from GlcNAc-1P via UDP-GlcNAc, GDP-sugars synthesized from Fru-6P via GDP-Man, and dTDP-sugars and CDP-sugars synthesized from Glc-1P via dTDP-Glc and CDP-Glc, respectively. CMP-sugars are also synthesized from UDP-GlcNAc. The O-antigen nucleotide sugar biosynthesis genes often form gene clusters with glycosyltransferase genes and other processing genes such as for translocation and polymerization.

dTDP-L-Rha biosynthesis, Glc-1P => dTDP-L-Rha (module M00793, complete in this genome)
1. D-Glucose 1-phosphate => dTDP-glucose. dTTP + D-Glucose 1-phosphate <=> Diphosphate + dTDP-glucose (R02328, EC 2.7.7.24). Catalysed by glucose-1-phosphate thymidylyltransferase: rfbA (EYF70_02345).
2. dTDP-glucose => dTDP-4-oxo-6-deoxy-D-glucose. dTDP-glucose <=> dTDP-4-oxo-6-deoxy-D-glucose + H2O (R06513, EC 4.2.1.46). Catalysed by dTDP-glucose 4,6-dehydratase: rfbB (EYF70_02340).
3. dTDP-4-oxo-6-deoxy-D-glucose <=> dTDP-4-dehydro-beta-L-rhamnose (R06514, EC 5.1.3.13). Catalysed by dTDP-4-dehydrorhamnose 3,5-epimerase: rfbC (EYF70_02350), rfbC (EYF70_30335).
4. dTDP-4-dehydro-beta-L-rhamnose => dTDP-L-rhamnose. dTDP-L-rhamnose + NADP+ <=> dTDP-4-dehydro-beta-L-rhamnose + NADPH + H+ (R02777, EC 1.1.1.133). Catalysed by dTDP-4-dehydrorhamnose reductase: rfbD (EYF70_02355), EYF70_14830, EYF70_25370.

UDP-GalNAcA biosynthesis, UDP-GlcNAc => UDP-GalNAcA (module M01036, complete in this genome)
1. UDP-N-acetyl-alpha-D-glucosamine => UDP-N-acetyl-2-amino-2-deoxy-D-glucuronate. UDP-N-acetyl-alpha-D-glucosamine + 2 NAD+ + H2O <=> UDP-N-acetyl-2-amino-2-deoxy-D-glucuronate + 2 NADH + 2 H+ (R00421, EC 1.1.1.136). Catalysed by UDP-N-acetyl-D-glucosamine/UDP-N-acetyl-D-galactosamine dehydrogenase: EYF70_20825, EYF70_27965.
2. UDP-N-acetyl-2-amino-2-deoxy-D-glucuronate <=> UDP-N-acetyl-D-galactosaminuronic acid (R08706, EC 5.1.3.45). Catalysed by UDP-N-acetylglucosamine/UDP-N-acetyl-alpha-D-glucosaminouronate 4-epimerase: EYF70_27960.
3. From the substrate of step 1: UDP-N-acetyl-alpha-D-glucosamine <=> UDP-N-acetyl-D-galactosamine (R00418, EC 5.1.3.7). Catalysed by UDP-N-acetylglucosamine/UDP-N-acetyl-alpha-D-glucosaminouronate 4-epimerase: EYF70_27960.
4. UDP-N-acetyl-D-galactosamine => UDP-N-acetyl-D-galactosaminuronic acid. UDP-N-acetyl-D-galactosamine + 2 NAD+ + H2O <=> UDP-N-acetyl-D-galactosaminuronic acid + 2 NADH + 2 H+ (R06894, EC 1.1.1.-). Catalysed by UDP-N-acetyl-D-glucosamine/UDP-N-acetyl-D-galactosamine dehydrogenase: EYF70_20825, EYF70_27965.

GDP-D-Rha4N biosynthesis, Fru-6P => GDP-D-Rha4N (module M01006, complete in this genome)
1. D-Fructose 6-phosphate => D-Mannose 6-phosphate. D-Mannose 6-phosphate <=> D-Fructose 6-phosphate (R00772, EC 5.3.1.8). Catalysed by mannose-1-phosphate guanylyltransferase / mannose-6-phosphate isomerase: EYF70_20790.
2. D-Mannose 6-phosphate <=> D-Mannose 1-phosphate (R01818, EC 5.4.2.8). Catalysed by phosphomannomutase / phosphoglucomutase: EYF70_02370.
3. D-Mannose 1-phosphate <=> GDP-mannose. GTP + D-Mannose 1-phosphate <=> Diphosphate + GDP-mannose (R00885, EC 2.7.7.13). Catalysed by mannose-1-phosphate guanylyltransferase / mannose-6-phosphate isomerase: EYF70_20790.
4. GDP-mannose => GDP-4-dehydro-6-deoxy-D-mannose. GDP-mannose <=> GDP-4-dehydro-6-deoxy-D-mannose + H2O (R00888, EC 4.2.1.47). Catalysed by GDPmannose 4,6-dehydratase: gmd (EYF70_01220).
5. GDP-4-dehydro-6-deoxy-D-mannose => GDP-4-amino-4,6-dideoxy-alpha-D-mannose. GDP-4-amino-4,6-dideoxy-alpha-D-mannose + 2-Oxoglutarate <=> GDP-4-dehydro-6-deoxy-D-mannose + L-Glutamate (R10460, EC 2.6.1.102). Catalysed by perosamine synthetase: EYF70_27905.

GDP-6-deoxy-Tal biosynthesis, GDP-Man => GDP-6-deoxy-Tal (module M01019, complete in this genome)
1. GDP-mannose => GDP-4-dehydro-6-deoxy-D-mannose. Reaction R00888 (gmd), as in step 4 of module M01006.
2. GDP-4-dehydro-6-deoxy-D-mannose => GDP-6-deoxy-D-talose. GDP-6-deoxy-D-talose + NAD+ <=> GDP-4-dehydro-6-deoxy-D-mannose + NADH + H+ (R03396, EC 1.1.1.135). Catalysed by GDP-6-deoxy-D-talose 4-dehydrogenase: EYF70_01225. Alternatively: GDP-6-deoxy-D-talose + NADP+ <=> GDP-4-dehydro-6-deoxy-D-mannose + NADPH + H+ (R03398, EC 1.1.1.135). Catalysed by GDP-6-deoxy-D-talose 4-dehydrogenase: EYF70_01225.

CDP-Tyv biosynthesis, Glc-1P => CDP-Par => CDP-Tyv (module M01029, partly present)
1. D-Glucose 1-phosphate <=> CDP-glucose. CTP + D-Glucose 1-phosphate <=> Diphosphate + CDP-glucose (R00956, EC 2.7.7.33). Catalysed by glucose-1-phosphate cytidylyltransferase: rfbF (EYF70_30355).
2. CDP-glucose => CDP-4-dehydro-6-deoxy-D-glucose. CDP-glucose <=> CDP-4-dehydro-6-deoxy-D-glucose + H2O (R02426, EC 4.2.1.45). Catalysed by CDP-glucose 4,6-dehydratase: rfbG (EYF70_30350).
3. CDP-4-dehydro-6-deoxy-D-glucose => CDP-4-dehydro-3,6-dideoxy-D-glucose. CDP-4-dehydro-3,6-dideoxy-D-glucose + NAD+ + H2O <=> CDP-4-dehydro-6-deoxy-D-glucose + NADH + H+ (R03391, EC 1.17.1.1). Catalysed by CDP-4-dehydro-6-deoxyglucose reductase, E3: EYF70_21880; CDP-4-dehydro-6-deoxyglucose reductase, E1: rfbH (EYF70_30345). Alternatively: CDP-4-dehydro-3,6-dideoxy-D-glucose + NADP+ + H2O <=> CDP-4-dehydro-6-deoxy-D-glucose + NADPH + H+ (R03392, EC 1.17.1.1). Catalysed by CDP-4-dehydro-6-deoxyglucose reductase, E3: EYF70_21880; CDP-4-dehydro-6-deoxyglucose reductase, E1: rfbH.
4. CDP-4-dehydro-3,6-dideoxy-D-glucose => CDP-3,6-dideoxy-D-glucose. Reaction R04265. No gene is listed for this step.
5. CDP-3,6-dideoxy-D-glucose <=> CDP-3,6-dideoxy-D-mannose. Reaction R04266. No gene is listed for this step.

CMP-Pse5Ac7Ac biosynthesis, UDP-GlcNAc => CMP-Pse5Ac7Ac (module M01007, partly present)
1. UDP-N-acetyl-alpha-D-glucosamine => UDP-2-acetamido-2,6-dideoxy-beta-L-arabino-hexos-4-ulose. UDP-N-acetyl-alpha-D-glucosamine <=> UDP-2-acetamido-2,6-dideoxy-beta-L-arabino-hexos-4-ulose + H2O (R09697, EC 4.2.1.115). Catalysed by UDP-N-acetylglucosamine 4,6-dehydratase: pseB (EYF70_30275).
2. UDP-2-acetamido-2,6-dideoxy-beta-L-arabino-hexos-4-ulose => UDP-4-amino-4,6-dideoxy-N-acetyl-beta-L-altrosamine. Reaction R09825. No gene is listed for this step.
3. UDP-4-amino-4,6-dideoxy-N-acetyl-beta-L-altrosamine => UDP-2,4-bis(acetamido)-2,4,6-trideoxy-beta-L-altropyranose. Reaction R09842. No gene is listed for this step.
4. UDP-2,4-bis(acetamido)-2,4,6-trideoxy-beta-L-altropyranose => 2,4-Bis(acetamido)-2,4,6-trideoxy-beta-L-altropyranose. UDP-2,4-bis(acetamido)-2,4,6-trideoxy-beta-L-altropyranose + H2O <=> 2,4-Bis(acetamido)-2,4,6-trideoxy-beta-L-altropyranose + UDP (R09834, EC 3.6.1.57). Catalysed by UDP-2,4-diacetamido-2,4,6-trideoxy-beta-L-altropyranose hydrolase: pseG (EYF70_30290).
5. 2,4-Bis(acetamido)-2,4,6-trideoxy-beta-L-altropyranose => Pseudaminic acid. Reaction R09841. No gene is listed for this step.
6. Pseudaminic acid => CMP-pseudaminic acid. Pseudaminic acid + CTP <=> CMP-pseudaminic acid + Diphosphate (R09843, EC 2.7.7.81). Catalysed by pseudaminic acid cytidylyltransferase: pseF (EYF70_30285).

Further reactions
* UDP-N-acetyl-alpha-D-glucosamine <=> UDP-N-acetyl-D-mannosamine (R00420, EC 5.1.3.14). Catalysed by UDP-N-acetylglucosamine 2-epimerase (non-hydrolysing): EYF70_20805.
* D-Glucose 1-phosphate <=> UDP-glucose. UTP + D-Glucose 1-phosphate <=> Diphosphate + UDP-glucose (R00289, EC 2.7.7.9). Catalysed by UTP--glucose-1-phosphate uridylyltransferase: galU (EYF70_10015).
* N-Acetyl-alpha-D-glucosamine 1-phosphate => UDP-N-acetyl-alpha-D-glucosamine. UTP + N-Acetyl-alpha-D-glucosamine 1-phosphate <=> Diphosphate + UDP-N-acetyl-alpha-D-glucosamine (R00416, EC 2.7.7.23). Catalysed by bifunctional UDP-N-acetylglucosamine pyrophosphorylase / glucosamine-1-phosphate N-acetyltransferase: glmU (EYF70_28785).

Other genes on the map
* galE (EYF70_20800): UDP-glucose 4-epimerase GalE [K01784; EC 5.1.3.2]
* glf (EYF70_16595): UDP-galactopyranose mutase [K01854; EC 5.4.99.9]

Compounds on the reference map, across all species
UDP-glucose; UDP-N-acetyl-alpha-D-glucosamine; UDP-alpha-D-galactose; D-Fructose 6-phosphate; GDP-mannose; D-Glucose 1-phosphate; CMP-N-acetylneuraminate; UDP-glucuronate; UDP-N-acetyl-D-galactosamine; N-Acetylneuraminate; D-Mannose 6-phosphate; GDP-L-fucose; CDP-glucose; UDP-D-galacturonate; D-Mannose 1-phosphate; N-Acetyl-D-mannosamine; dTDP-4-dehydro-beta-L-rhamnose; dTDP-glucose; UDP-N-acetyl-D-mannosamine; CDP-4-dehydro-6-deoxy-D-glucose; GDP-4-dehydro-6-deoxy-D-mannose; CDP-abequose; UDP-L-iduronate; GDP-6-deoxy-D-talose; GDP-6-deoxy-D-mannose; dTDP-6-deoxy-beta-L-talose; dTDP-L-rhamnose; CDP-3,6-dideoxy-D-glucose; CDP-3,6-dideoxy-D-mannose; UDP-alpha-D-galactofuranose; dTDP-4-amino-4,6-dideoxy-D-glucose; CDP-4-dehydro-3,6-dideoxy-D-glucose; dTDP-4-amino-4,6-dideoxy-D-galactose; N-Acetyl-alpha-D-glucosamine 1-phosphate; UDP-N-acetyl-2-amino-2-deoxy-D-glucuronate; UDP-2-acetamido-4-dehydro-2,6-dideoxyglucose; UDP-2-acetamido-4-amino-2,4,6-trideoxy-alpha-D-glucose; dTDP-4-acetamido-4,6-dideoxy-D-glucose; UDP-N-acetyl-D-mannosaminouronate; dTDP-D-fucose; dTDP-4-oxo-6-deoxy-D-glucose; dTDP-3-oxo-6-deoxy-D-glucose; dTDP-3-amino-3,6-dideoxy-D-glucose; UDP-N-acetyl-D-galactosaminuronic acid; CDP-4-dehydro-3,6-dideoxy-D-glucose epimer; CDP-ascarylose; UDP-2,3-diacetamido-2,3-dideoxy-alpha-D-glucuronate; UDP-2,3-diacetamido-2,3-dideoxy-alpha-D-mannuronate; UDP-2-acetamido-2,6-dideoxy-beta-L-arabino-hexos-4-ulose; dTDP-3-amino-3,6-dideoxy-alpha-D-galactopyranose; dTDP-3-dehydro-6-deoxy-alpha-D-galactopyranose; UDP-4-amino-4,6-dideoxy-N-acetyl-beta-L-altrosamine; UDP-2,4-bis(acetamido)-2,4,6-trideoxy-beta-L-altropyranose; 2,4-Bis(acetamido)-2,4,6-trideoxy-beta-L-altropyranose; Pseudaminic acid; CMP-pseudaminic acid; dTDP-3-acetamido-3,6-dideoxy-alpha-D-galactopyranose; UDP-2-acetamido-3-amino-2,3-dideoxy-alpha-D-glucuronate; UDP-2-acetamido-2-deoxy-alpha-D-ribo-hex-3-uluronate; dTDP-4-acetamido-4,6-dideoxy-alpha-D-galactose; GDP-4-dehydro-3,6-dideoxy-alpha-D-mannose; GDP-beta-L-colitose; GDP-4-amino-4,6-dideoxy-alpha-D-mannose; GDP-4-acetamido-4,6-dideoxy-alpha-D-mannose; dTDP-alpha-D-fucofuranose; UDP-2-acetamido-2,6-dideoxy-beta-L-talose; UDP-2-acetamido-2,6-dideoxy-beta-L-lyxo-4-hexulose; UDP-N-acetyl-beta-L-fucosamine; UDP-2-acetamido-2-deoxy-alpha-D-galacturonamide; UDP-2,3-dideoxy-2-acetamido-3-acetamidino-alpha-D-mannuronic acid; UDP-2-acetamido-4-(D-alanylamino)-2,4,6-trideoxy-alpha-D-glucopyranose; UDP-2-acetamido-4-(D-alanylamino)-2,4,6-trideoxy-alpha-D-mannopyranose; 2-Acetamido-4-(D-alanylamino)-2,4,6-trideoxy-D-mannopyranose; 5-N-Acetyl-7-N-(D-alanyl)-legionaminic acid; CMP-5-N-acetyl-7-N-(D-alanyl)-legionaminic acid; UDP-2,4-diacetamido-2,4,6-trideoxy-beta-L-idose; UDP-2,4-diacetamido-2,4,6-trideoxy-beta-L-gulose; 2,4-Diacetamido-2,4,6-trideoxy-beta-L-gulose; 5,7-Diacetamido-3,5,7,9-tetradeoxy-L-glycero-D-galacto-non-2-ulosonic acid; CMP-5,7-diacetamido-3,5,7,9-tetradeoxy-L-glycero-D-galacto-non-2-ulosonic acid; dTDP-3-acetamido-3,6-dideoxy-alpha-D-glucose; UDP-2-acetamido-2,6-dideoxy-beta-L-mannose; UDP-2-acetamido-2,6-dideoxy-beta-L-glucose; UDP-2-acetamido-2,6-dideoxy-alpha-D-galactose; UDP-2-acetamido-2,6-dideoxy-alpha-D-glucose; UDP-2,6-dideoxy-2-acetamidino-beta-L-galactose; UDP-4-amino-4,6-dideoxy-N-acetyl-beta-L-idosamine; GDP-N-formyl-alpha-D-perosamine; UDP-2-acetamido-4-amino-2,4,6-trideoxy-D-galactose; UDP-2-acetamido-2-deoxy-L-altruronic acid

Modules complete in this genome
* CMP-KDO biosynthesis, ribulose-5P => CMP-KDO (M00063)
* dTDP-L-Rha biosynthesis, Glc-1P => dTDP-L-Rha (M00793)
* UDP-GalNAcA biosynthesis, UDP-GlcNAc => UDP-GalNAcA (M01036)
* GDP-D-Rha4N biosynthesis, Fru-6P => GDP-D-Rha4N (M01006)
* GDP-6-deoxy-Tal biosynthesis, GDP-Man => GDP-6-deoxy-Tal (M01019)

Related pathways
* Amino sugar and nucleotide sugar metabolism
